# RNA biosynthesis > organelle machinery > RNA polymerase activities > plastid-encoded RNA polymerase (PEP) complex > regulatory co-factor components > FSD2-interacting component PRDA1

Organism: Olea europaea
Source: MapMan bin assignment (PLAZA 5.0)

Genes assigned to this bin (2):
- Oeu057833.1
- Oeu032606.1

Identifier: 15.6.1.2.3.10
Parent bin: RNA biosynthesis > organelle machinery > RNA polymerase activities > plastid-encoded RNA polymerase (PEP) complex > regulatory co-factor components
